Target: Nipal4
Organism: Mus musculus (translated from human by orthology)
Evidence: text mining, prediction, high-throughput screens or automatic expansion of pathway diagrams; not curated as such by hand
Identifier: Q8BZF2
Protein name: Magnesium transporter NIPA4

Text-mined or predicted regulation:
Transcription factors without a cited paper, each regulates transcription of Nipal4: Cbx2 [ReMap, DoRothEA confidence D]; Ctcf, Foxa1, Stat1 [PAZAR, DoRothEA confidence D]; Ep300, Nfkb1, Spi1 [ENCODE-distal]; Fos [JASPAR, PAZAR, DoRothEA confidence C]